L-serine biosynthesis in Paraburkholderia lacunae

Class: Amino-acid biosynthesis. Proteins placed by automatic annotation (unreviewed entries).

Sub-pathway: L-serine from 3-phospho-D-glycerate
Step 2 of 3: phosphoserine transaminase (EC 2.6.1.52). Genes: serC (DLM46_00125, A0A370NFF4)
  O-phospho-L-serine + 2-oxoglutarate = 3-phosphooxypyruvate + L-glutamate [RHEA:14329]
  4-(phosphooxy)-L-threonine + 2-oxoglutarate = (R)-3-hydroxy-2-oxo-4-phosphooxybutanoate + L-glutamate [RHEA:16573]
Step 3 of 3: phosphoserine phosphatase (EC 3.1.3.3). Genes: serB (DLM46_06100, A0A370NDV6)
  O-phospho-L-serine + H2O = L-serine + phosphate [RHEA:21208]
  O-phospho-D-serine + H2O = D-serine + phosphate [RHEA:24873]
